eugenol and isoeugenol biosynthesis

Organism: Brassica oleracea var. capitata
Source: Boleracea_capitataCyc enzyme list, placed on PMN pathways by enzyme name (computationally predicted pathway/genome database)

Reactions in order:
1. coniferyl alcohol + acetyl-CoA => coniferyl acetate + coenzyme A (EC 2.3.1.224; RXN-9244)
   no enzyme is linked to this step in the database
2. coniferyl acetate + NADPH => isoeugenol + acetate + NADP+ (EC 1.1.1.319; RXN-9246)
   no enzyme is linked to this step in the database
3. coniferyl acetate + NADPH => eugenol + acetate + NADP+ (EC 1.1.1.318; RXN-9245)
   enzyme: eugenol synthase, encoded by Bol016026, Bol026872
   enzyme: Eugenol synthase, encoded by Bol039331, Bol027742, Bol027740, Bol027741
   follows step 1

Genes (6): Bol016026, Bol026872, Bol039331, Bol027742, Bol027740, Bol027741

Identifier: PWY-5859
Pathway class: Cinnamate Biosynthesis
Linked pathways: coniferyl alcohol -> phenylpropanoid biosynthesis
Evidence in the reference record: computational

Summary (from the reference record of this pathway):
Eugenol and isoeugenol are scent volatiles of the phenylpropene type that plants emit as attractants and in defense. The phenylpropenes have a phenyl ring with a propenyl side chain derived from coumaryl, coniferyl and sinapyl alcohol which precursors of the lignin biosynthetic pathway [PMID 17912370]. Eugenol has been in the forefront of the spice trade since ancient times, the food-preserving and analgesic properties of eugenol-rich clove has led discoveries of new nations and trade routes. The characteristic scent of basil plant is due to the volatile eugenol, produced by the enzyme eugenol synthase [PMID 17912370]. The antimicrobial properties of neutrophils are shown to be inhibited by eugenol [PMID 18215676]. Different plants emit them in combinations of varying amounts which imparts the distinctive aromas of flowers, in Clarkia the flowers emit an equal mixture of eugenol and isogenol giving them strong scents [PMID 18208524] and in Petunia the flowers emit more isoeugenol and small amounts of eugenol having odor similar to freshly cut herbs. The emission of these scent volatiles are diurnal in Petunia, the maximum being at midnight [PMID 17241449].
